D-ribose degradation in Cribrihabitans marinus

Class: Carbohydrate metabolism. Proteins placed by automatic annotation (unreviewed entries).

Sub-pathway: D-ribose 5-phosphate from beta-D-ribopyranose
Step 2 of 2: ribokinase (EC 2.7.1.15). Genes: rbsK (SAMN05444007_104343, A0A1H6YDY5)
  D-ribose + ATP = D-ribose 5-phosphate + ADP + H(+) [RHEA:13697]
